Organism: Vitis vinifera
Source: PlantRegMap (part 2 of 2)
Method: promoter scan with the factor's binding motif, no further support

Genes with the motif in their promoter, continued:
GSVIVG01020145001, GSVIVG01020159001, GSVIVG01020163001, GSVIVG01020178001, GSVIVG01020179001, GSVIVG01020183001, GSVIVG01020404001, GSVIVG01020410001, GSVIVG01020418001, GSVIVG01020419001, GSVIVG01020431001, GSVIVG01020477001, GSVIVG01020548001, GSVIVG01020549001, GSVIVG01020570001, GSVIVG01020576001, GSVIVG01020584001, GSVIVG01020691001, GSVIVG01020692001, GSVIVG01020766001, GSVIVG01020781001, GSVIVG01020839001, GSVIVG01020842001, GSVIVG01020852001, GSVIVG01020920001,
GSVIVG01020933001, GSVIVG01021001001, GSVIVG01021015001, GSVIVG01021083001, GSVIVG01021084001, GSVIVG01021086001, GSVIVG01021098001, GSVIVG01021204001, GSVIVG01021212001, GSVIVG01021226001, GSVIVG01021231001, GSVIVG01021249001, GSVIVG01021260001, GSVIVG01021271001, GSVIVG01021289001, GSVIVG01021310001, GSVIVG01021316001, GSVIVG01021389001, GSVIVG01021393001, GSVIVG01021394001, GSVIVG01021420001, GSVIVG01021425001, GSVIVG01021436001, GSVIVG01021502001, GSVIVG01021533001,
GSVIVG01021560001, GSVIVG01021566001, GSVIVG01021568001, GSVIVG01021627001, GSVIVG01021658001, GSVIVG01021697001, GSVIVG01021759001, GSVIVG01021791001, GSVIVG01021911001, GSVIVG01021960001, GSVIVG01021969001, GSVIVG01021992001, GSVIVG01021994001, GSVIVG01022066001, GSVIVG01022068001, GSVIVG01022075001, GSVIVG01022087001, GSVIVG01022126001, GSVIVG01022129001, GSVIVG01022148001, GSVIVG01022150001, GSVIVG01022186001, GSVIVG01022199001, GSVIVG01022201001, GSVIVG01022209001,
GSVIVG01022210001, GSVIVG01022222001, GSVIVG01022232001, GSVIVG01022250001, GSVIVG01022255001, GSVIVG01022264001, GSVIVG01022308001, GSVIVG01022366001, GSVIVG01022379001, GSVIVG01022404001, GSVIVG01022410001, GSVIVG01022414001, GSVIVG01022470001, GSVIVG01022479001, GSVIVG01022496001, GSVIVG01022545001, GSVIVG01022548001, GSVIVG01022581001, GSVIVG01022591001, GSVIVG01022654001, GSVIVG01022683001, GSVIVG01022705001, GSVIVG01022714001, GSVIVG01022807001, GSVIVG01022868001,
GSVIVG01022894001, GSVIVG01022985001, GSVIVG01023018001, GSVIVG01023023001, GSVIVG01023025001, GSVIVG01023033001, GSVIVG01023046001, GSVIVG01023068001, GSVIVG01023069001, GSVIVG01023081001, GSVIVG01023091001, GSVIVG01023108001, GSVIVG01023127001, GSVIVG01023131001, GSVIVG01023141001, GSVIVG01023142001, GSVIVG01023159001, GSVIVG01023204001, GSVIVG01023219001, GSVIVG01023259001, GSVIVG01023263001, GSVIVG01023264001, GSVIVG01023274001, GSVIVG01023327001, GSVIVG01023343001,
GSVIVG01023363001, GSVIVG01023394001, GSVIVG01023498001, GSVIVG01023528001, GSVIVG01023549001, GSVIVG01023583001, GSVIVG01023590001, GSVIVG01023597001, GSVIVG01023598001, GSVIVG01023623001, GSVIVG01023708001, GSVIVG01023749001, GSVIVG01023785001, GSVIVG01023813001, GSVIVG01023824001, GSVIVG01023831001, GSVIVG01023845001, GSVIVG01023856001, GSVIVG01023859001, GSVIVG01023874001, GSVIVG01023903001, GSVIVG01023904001, GSVIVG01023932001, GSVIVG01023972001, GSVIVG01023985001,
GSVIVG01023991001, GSVIVG01024017001, GSVIVG01024034001, GSVIVG01024045001, GSVIVG01024061001, GSVIVG01024062001, GSVIVG01024075001, GSVIVG01024084001, GSVIVG01024104001, GSVIVG01024108001, GSVIVG01024109001, GSVIVG01024160001, GSVIVG01024163001, GSVIVG01024167001, GSVIVG01024172001, GSVIVG01024173001, GSVIVG01024176001, GSVIVG01024181001, GSVIVG01024194001, GSVIVG01024198001, GSVIVG01024199001, GSVIVG01024200001, GSVIVG01024246001, GSVIVG01024262001, GSVIVG01024269001,
GSVIVG01024320001, GSVIVG01024331001, GSVIVG01024339001, GSVIVG01024341001, GSVIVG01024430001, GSVIVG01024473001, GSVIVG01024503001, GSVIVG01024537001, GSVIVG01024554001, GSVIVG01024559001, GSVIVG01024573001, GSVIVG01024587001, GSVIVG01024658001, GSVIVG01024659001, GSVIVG01024698001, GSVIVG01024722001, GSVIVG01024723001, GSVIVG01024729001, GSVIVG01024743001, GSVIVG01024754001, GSVIVG01024773001, GSVIVG01024785001, GSVIVG01024786001, GSVIVG01024788001, GSVIVG01024794001,
GSVIVG01024799001, GSVIVG01024812001, GSVIVG01024832001, GSVIVG01024904001, GSVIVG01024919001, GSVIVG01024933001, GSVIVG01024935001, GSVIVG01024946001, GSVIVG01024968001, GSVIVG01025019001, GSVIVG01025034001, GSVIVG01025040001, GSVIVG01025096001, GSVIVG01025105001, GSVIVG01025110001, GSVIVG01025117001, GSVIVG01025118001, GSVIVG01025126001, GSVIVG01025128001, GSVIVG01025155001, GSVIVG01025156001, GSVIVG01025172001, GSVIVG01025180001, GSVIVG01025229001, GSVIVG01025237001,
GSVIVG01025259001, GSVIVG01025290001, GSVIVG01025291001, GSVIVG01025303001, GSVIVG01025317001, GSVIVG01025333001, GSVIVG01025343001, GSVIVG01025365001, GSVIVG01025417001, GSVIVG01025460001, GSVIVG01025483001, GSVIVG01025492001, GSVIVG01025497001, GSVIVG01025506001, GSVIVG01025507001, GSVIVG01025515001, GSVIVG01025524001, GSVIVG01025527001, GSVIVG01025559001, GSVIVG01025570001, GSVIVG01025577001, GSVIVG01025579001, GSVIVG01025586001, GSVIVG01025592001, GSVIVG01025613001,
GSVIVG01025619001, GSVIVG01025624001, GSVIVG01025653001, GSVIVG01025708001, GSVIVG01025765001, GSVIVG01025772001, GSVIVG01025781001, GSVIVG01025782001, GSVIVG01025784001, GSVIVG01025785001, GSVIVG01025800001, GSVIVG01025809001, GSVIVG01025848001, GSVIVG01025866001, GSVIVG01025872001, GSVIVG01025919001, GSVIVG01025923001, GSVIVG01025924001, GSVIVG01025926001, GSVIVG01025927001, GSVIVG01026028001, GSVIVG01026084001, GSVIVG01026092001, GSVIVG01026116001, GSVIVG01026162001,
GSVIVG01026163001, GSVIVG01026178001, GSVIVG01026187001, GSVIVG01026196001, GSVIVG01026208001, GSVIVG01026242001, GSVIVG01026261001, GSVIVG01026264001, GSVIVG01026267001, GSVIVG01026317001, GSVIVG01026370001, GSVIVG01026403001, GSVIVG01026408001, GSVIVG01026415001, GSVIVG01026448001, GSVIVG01026449001, GSVIVG01026455001, GSVIVG01026457001, GSVIVG01026459001, GSVIVG01026468001, GSVIVG01026489001, GSVIVG01026493001, GSVIVG01026520001, GSVIVG01026579001, GSVIVG01026580001,
GSVIVG01026621001, GSVIVG01026624001, GSVIVG01026630001, GSVIVG01026700001, GSVIVG01026708001, GSVIVG01026718001, GSVIVG01026740001, GSVIVG01026766001, GSVIVG01026927001, GSVIVG01026951001, GSVIVG01026956001, GSVIVG01026961001, GSVIVG01026969001, GSVIVG01026973001, GSVIVG01026974001, GSVIVG01026997001, GSVIVG01027015001, GSVIVG01027046001, GSVIVG01027056001, GSVIVG01027058001, GSVIVG01027118001, GSVIVG01027147001, GSVIVG01027173001, GSVIVG01027197001, GSVIVG01027345001,
GSVIVG01027347001, GSVIVG01027359001, GSVIVG01027409001, GSVIVG01027421001, GSVIVG01027432001, GSVIVG01027434001, GSVIVG01027436001, GSVIVG01027441001, GSVIVG01027480001, GSVIVG01027506001, GSVIVG01027564001, GSVIVG01027566001, GSVIVG01027569001, GSVIVG01027570001, GSVIVG01027575001, GSVIVG01027582001, GSVIVG01027596001, GSVIVG01027604001, GSVIVG01027620001, GSVIVG01027627001, GSVIVG01027637001, GSVIVG01027640001, GSVIVG01027648001, GSVIVG01027707001, GSVIVG01027746001,
GSVIVG01027770001, GSVIVG01027772001, GSVIVG01027784001, GSVIVG01027860001, GSVIVG01027872001, GSVIVG01027899001, GSVIVG01027904001, GSVIVG01027922001, GSVIVG01027942001, GSVIVG01027973001, GSVIVG01027982001, GSVIVG01028014001, GSVIVG01028017001, GSVIVG01028033001, GSVIVG01028035001, GSVIVG01028052001, GSVIVG01028056001, GSVIVG01028062001, GSVIVG01028065001, GSVIVG01028074001, GSVIVG01028084001, GSVIVG01028091001, GSVIVG01028196001, GSVIVG01028202001, GSVIVG01028203001,
GSVIVG01028219001, GSVIVG01028220001, GSVIVG01028222001, GSVIVG01028265001, GSVIVG01028315001, GSVIVG01028316001, GSVIVG01028325001, GSVIVG01028326001, GSVIVG01028386001, GSVIVG01028432001, GSVIVG01028445001, GSVIVG01028448001, GSVIVG01028459001, GSVIVG01028460001, GSVIVG01028578001, GSVIVG01028584001, GSVIVG01028624001, GSVIVG01028626001, GSVIVG01028629001, GSVIVG01028632001, GSVIVG01028673001, GSVIVG01028697001, GSVIVG01028702001, GSVIVG01028732001, GSVIVG01028755001,
GSVIVG01028827001, GSVIVG01028829001, GSVIVG01028877001, GSVIVG01028882001, GSVIVG01028887001, GSVIVG01028921001, GSVIVG01028929001, GSVIVG01028940001, GSVIVG01028985001, GSVIVG01029033001, GSVIVG01029036001, GSVIVG01029057001, GSVIVG01029126001, GSVIVG01029147001, GSVIVG01029151001, GSVIVG01029157001, GSVIVG01029183001, GSVIVG01029219001, GSVIVG01029271001, GSVIVG01029286001, GSVIVG01029333001, GSVIVG01029336001, GSVIVG01029349001, GSVIVG01029356001, GSVIVG01029373001,
GSVIVG01029396001, GSVIVG01029411001, GSVIVG01029438001, GSVIVG01029446001, GSVIVG01029451001, GSVIVG01029458001, GSVIVG01029460001, GSVIVG01029540001, GSVIVG01029543001, GSVIVG01029559001, GSVIVG01029563001, GSVIVG01029566001, GSVIVG01029571001, GSVIVG01029591001, GSVIVG01029769001, GSVIVG01029772001, GSVIVG01029798001, GSVIVG01029801001, GSVIVG01029816001, GSVIVG01029824001, GSVIVG01029843001, GSVIVG01029860001, GSVIVG01029902001, GSVIVG01029967001, GSVIVG01029978001,
GSVIVG01030016001, GSVIVG01030066001, GSVIVG01030116001, GSVIVG01030119001, GSVIVG01030156001, GSVIVG01030167001, GSVIVG01030172001, GSVIVG01030179001, GSVIVG01030189001, GSVIVG01030218001, GSVIVG01030232001, GSVIVG01030233001, GSVIVG01030314001, GSVIVG01030317001, GSVIVG01030408001, GSVIVG01030413001, GSVIVG01030425001, GSVIVG01030426001, GSVIVG01030452001, GSVIVG01030491001, GSVIVG01030494001, GSVIVG01030509001, GSVIVG01030526001, GSVIVG01030543001, GSVIVG01030547001,
GSVIVG01030548001, GSVIVG01030581001, GSVIVG01030584001, GSVIVG01030594001, GSVIVG01030596001, GSVIVG01030674001, GSVIVG01030706001, GSVIVG01030737001, GSVIVG01030771001, GSVIVG01030777001, GSVIVG01030815001, GSVIVG01030855001, GSVIVG01030903001, GSVIVG01030942001, GSVIVG01030946001, GSVIVG01030948001, GSVIVG01030953001, GSVIVG01031001001, GSVIVG01031026001, GSVIVG01031048001, GSVIVG01031052001, GSVIVG01031130001, GSVIVG01031138001, GSVIVG01031183001, GSVIVG01031195001,
GSVIVG01031197001, GSVIVG01031201001, GSVIVG01031202001, GSVIVG01031221001, GSVIVG01031225001, GSVIVG01031231001, GSVIVG01031237001, GSVIVG01031246001, GSVIVG01031247001, GSVIVG01031259001, GSVIVG01031261001, GSVIVG01031285001, GSVIVG01031320001, GSVIVG01031353001, GSVIVG01031414001, GSVIVG01031420001, GSVIVG01031446001, GSVIVG01031452001, GSVIVG01031461001, GSVIVG01031462001, GSVIVG01031467001, GSVIVG01031470001, GSVIVG01031492001, GSVIVG01031605001, GSVIVG01031705001,
GSVIVG01031709001, GSVIVG01031776001, GSVIVG01031779001, GSVIVG01031780001, GSVIVG01031832001, GSVIVG01031847001, GSVIVG01031879001, GSVIVG01031892001, GSVIVG01031901001, GSVIVG01031929001, GSVIVG01031963001, GSVIVG01031970001, GSVIVG01032047001, GSVIVG01032057001, GSVIVG01032062001, GSVIVG01032065001, GSVIVG01032078001, GSVIVG01032086001, GSVIVG01032110001, GSVIVG01032193001, GSVIVG01032198001, GSVIVG01032213001, GSVIVG01032221001, GSVIVG01032251001, GSVIVG01032276001,
GSVIVG01032376001, GSVIVG01032377001, GSVIVG01032402001, GSVIVG01032412001, GSVIVG01032413001, GSVIVG01032436001, GSVIVG01032440001, GSVIVG01032441001, GSVIVG01032464001, GSVIVG01032468001, GSVIVG01032491001, GSVIVG01032554001, GSVIVG01032560001, GSVIVG01032561001, GSVIVG01032582001, GSVIVG01032595001, GSVIVG01032607001, GSVIVG01032628001, GSVIVG01032649001, GSVIVG01032656001, GSVIVG01032669001, GSVIVG01032670001, GSVIVG01032703001, GSVIVG01032717001, GSVIVG01032718001,
GSVIVG01032750001, GSVIVG01032752001, GSVIVG01032775001, GSVIVG01032796001, GSVIVG01032797001, GSVIVG01032812001, GSVIVG01032816001, GSVIVG01032817001, GSVIVG01032820001, GSVIVG01032827001, GSVIVG01032831001, GSVIVG01032840001, GSVIVG01032845001, GSVIVG01032860001, GSVIVG01032901001, GSVIVG01032923001, GSVIVG01032942001, GSVIVG01032958001, GSVIVG01032966001, GSVIVG01032975001, GSVIVG01032999001, GSVIVG01033005001, GSVIVG01033008001, GSVIVG01033018001, GSVIVG01033021001,
GSVIVG01033025001, GSVIVG01033063001, GSVIVG01033086001, GSVIVG01033090001, GSVIVG01033100001, GSVIVG01033116001, GSVIVG01033166001, GSVIVG01033203001, GSVIVG01033286001, GSVIVG01033348001, GSVIVG01033372001, GSVIVG01033375001, GSVIVG01033386001, GSVIVG01033406001, GSVIVG01033417001, GSVIVG01033445001, GSVIVG01033451001, GSVIVG01033453001, GSVIVG01033464001, GSVIVG01033466001, GSVIVG01033486001, GSVIVG01033584001, GSVIVG01033591001, GSVIVG01033612001, GSVIVG01033616001,
GSVIVG01033650001, GSVIVG01033664001, GSVIVG01033679001, GSVIVG01033690001, GSVIVG01033715001, GSVIVG01033731001, GSVIVG01033748001, GSVIVG01033769001, GSVIVG01033781001, GSVIVG01033793001, GSVIVG01033834001, GSVIVG01033888001, GSVIVG01033897001, GSVIVG01033904001, GSVIVG01033923001, GSVIVG01033944001, GSVIVG01033962001, GSVIVG01033970001, GSVIVG01033973001, GSVIVG01034009001, GSVIVG01034124001, GSVIVG01034140001, GSVIVG01034172001, GSVIVG01034191001, GSVIVG01034203001,
GSVIVG01034280001, GSVIVG01034340001, GSVIVG01034341001, GSVIVG01034344001, GSVIVG01034359001, GSVIVG01034373001, GSVIVG01034427001, GSVIVG01034486001, GSVIVG01034504001, GSVIVG01034509001, GSVIVG01034516001, GSVIVG01034538001, GSVIVG01034544001, GSVIVG01034559001, GSVIVG01034573001, GSVIVG01034615001, GSVIVG01034629001, GSVIVG01034651001, GSVIVG01034662001, GSVIVG01034673001, GSVIVG01034714001, GSVIVG01034716001, GSVIVG01034722001, GSVIVG01034743001, GSVIVG01034755001,
GSVIVG01034881001, GSVIVG01034882001, GSVIVG01034895001, GSVIVG01034916001, GSVIVG01034927001, GSVIVG01034951001, GSVIVG01034989001, GSVIVG01035006001, GSVIVG01035010001, GSVIVG01035014001, GSVIVG01035035001, GSVIVG01035036001, GSVIVG01035049001, GSVIVG01035096001, GSVIVG01035097001, GSVIVG01035109001, GSVIVG01035118001, GSVIVG01035121001, GSVIVG01035123001, GSVIVG01035201001, GSVIVG01035211001, GSVIVG01035228001, GSVIVG01035304001, GSVIVG01035316001, GSVIVG01035319001,
GSVIVG01035331001, GSVIVG01035370001, GSVIVG01035393001, GSVIVG01035401001, GSVIVG01035415001, GSVIVG01035427001, GSVIVG01035428001, GSVIVG01035432001, GSVIVG01035437001, GSVIVG01035441001, GSVIVG01035487001, GSVIVG01035502001, GSVIVG01035534001, GSVIVG01035559001, GSVIVG01035563001, GSVIVG01035587001, GSVIVG01035605001, GSVIVG01035630001, GSVIVG01035650001, GSVIVG01035655001, GSVIVG01035656001, GSVIVG01035736001, GSVIVG01035771001, GSVIVG01035772001, GSVIVG01035835001,
GSVIVG01035871001, GSVIVG01035908001, GSVIVG01035917001, GSVIVG01035921001, GSVIVG01035943001, GSVIVG01035977001, GSVIVG01035997001, GSVIVG01036059001, GSVIVG01036089001, GSVIVG01036107001, GSVIVG01036113001, GSVIVG01036120001, GSVIVG01036150001, GSVIVG01036151001, GSVIVG01036152001, GSVIVG01036204001, GSVIVG01036220001, GSVIVG01036228001, GSVIVG01036248001, GSVIVG01036288001, GSVIVG01036290001, GSVIVG01036315001, GSVIVG01036337001, GSVIVG01036348001, GSVIVG01036391001,
GSVIVG01036393001, GSVIVG01036434001, GSVIVG01036442001, GSVIVG01036444001, GSVIVG01036466001, GSVIVG01036485001, GSVIVG01036493001, GSVIVG01036518001, GSVIVG01036519001, GSVIVG01036538001, GSVIVG01036585001, GSVIVG01036594001, GSVIVG01036602001, GSVIVG01036604001, GSVIVG01036627001, GSVIVG01036651001, GSVIVG01036669001, GSVIVG01036686001, GSVIVG01036690001, GSVIVG01036699001, GSVIVG01036703001, GSVIVG01036709001, GSVIVG01036725001, GSVIVG01036760001, GSVIVG01036778001,
GSVIVG01036779001, GSVIVG01036787001, GSVIVG01036797001, GSVIVG01036904001, GSVIVG01036910001, GSVIVG01036918001, GSVIVG01036922001, GSVIVG01036930001, GSVIVG01036938001, GSVIVG01036941001, GSVIVG01036964001, GSVIVG01036981001, GSVIVG01036991001, GSVIVG01037064001, GSVIVG01037101001, GSVIVG01037112001, GSVIVG01037113001, GSVIVG01037173001, GSVIVG01037191001, GSVIVG01037205001, GSVIVG01037206001, GSVIVG01037229001, GSVIVG01037235001, GSVIVG01037277001, GSVIVG01037367001,
GSVIVG01037393001, GSVIVG01037400001, GSVIVG01037492001, GSVIVG01037494001, GSVIVG01037526001, GSVIVG01037538001, GSVIVG01037667001, GSVIVG01037683001, GSVIVG01037689001, GSVIVG01037691001, GSVIVG01037765001, GSVIVG01037770001, GSVIVG01037779001, GSVIVG01037789001, GSVIVG01037799001, GSVIVG01037836001, GSVIVG01037851001, GSVIVG01037857001, GSVIVG01037868001, GSVIVG01037902001, GSVIVG01037915001, GSVIVG01037945001, GSVIVG01038116001, GSVIVG01038117001, GSVIVG01038121001,
GSVIVG01038145001, GSVIVG01038228001, GSVIVG01038245001, GSVIVG01038249001, GSVIVG01038365001, GSVIVG01038373001, GSVIVG01038383001, GSVIVG01038384001, GSVIVG01038478001, GSVIVG01038501001, GSVIVG01038509001, GSVIVG01038557001, GSVIVG01038583001, GSVIVG01038626001, GSVIVG01038635001, GSVIVG01038643001, GSVIVG01038659001, GSVIVG01038670001, GSVIVG01038671001, GSVIVG01038708001, GSVIVG01038714001, GSVIVG01038788001, GSVIVG01038792001

Regulon: GSVIVG01028315001 targets
